LPS lipid A biosynthesis in Photobacterium aquae

Class: Bacterial outer membrane biogenesis. Proteins placed by automatic annotation (unreviewed entries).

Member: UDP-N-acetylglucosamine diphosphorylase (EC 2.7.7.23); glucosamine-1-phosphate N-acetyltransferase (EC 2.3.1.157). Genes: glmU (ABT56_20955, A0A0J1GTA4), glmU (ABT56_17210, A0A0J1GWI0)
  N-acetyl-alpha-D-glucosamine 1-phosphate + UTP + H(+) = UDP-N-acetyl-alpha-D-glucosamine + diphosphate [RHEA:13509]
  alpha-D-glucosamine 1-phosphate + acetyl-CoA = N-acetyl-alpha-D-glucosamine 1-phosphate + CoA + H(+) [RHEA:13725]
Member: UDP-3-O-(3-hydroxymyristoyl)glucosamine N-acyltransferase (EC 2.3.1.191). Genes: lpxD (ABT56_03850, A0A0J1HA16)
  a UDP-3-O-[(3R)-3-hydroxyacyl]-alpha-D-glucosamine + a (3R)-hydroxyacyl-[ACP] = a UDP-2-N,3-O-bis[(3R)-3-hydroxyacyl]-alpha-D-glucosamine + holo-[ACP] + H(+) [RHEA:53836]
Member: lipid-A-disaccharide synthase (EC 2.4.1.182). Genes: lpxB (ABT56_03865, A0A0J1K245)
  a lipid X + a UDP-2-N,3-O-bis[(3R)-3-hydroxyacyl]-alpha-D-glucosamine = a lipid A disaccharide + UDP + H(+) [RHEA:67828]
